One subsystem of Nitrospiraceae bacterium isolate NOB01 (Dengtongchu/Genome-metabolic-model), a genome-scale metabolic model of Nitrospiraceae bacterium: 34 reactions and 26 genes.
The model file names no subsystems; reactions are grouped by the subsystem or pathway that their identifiers have in BiGG, VMH, KEGG or MetaCyc, so a group may be only a fragment of its pathway.

1. 4-aminobutyrate transaminase, EC 2.6.1.19
   4-Aminobutanoate + 2-Oxoglutarate -> L-Glutamate + Succinic semialdehyde  (cytosol)
   Genes: MEX5212955_1
   Rhea 23352, 23353; KEGG R01648; MetaNetX MNXR95186

2. N-acetylglutamate synthase, EC 2.3.1.1
   Acetyl-CoA + L-Glutamate -> N-Acetyl-L-glutamate + CoA + H+  (cytosol)
   Genes: MEX5213566_1
   Rhea 24292, 24293; KEGG R00259; MetaNetX MNXR95259

3. Acetylglutamate kinase, EC 2.7.2.8
   N-Acetyl-L-glutamate + ATP -> N-Acetyl-L-glutamyl 5-phosphate + ADP  (cytosol)
   Genes: MEX5214284_1 or MEX5215758_1
   Rhea 14629, 14630; KEGG R02649; MetaNetX MNXR95256

4. N-acetyl-g-glutamyl-phosphate reductase, EC 1.2.1.38
   N-Acetyl-L-glutamate 5-semialdehyde + NADP+ + Phosphate <-> N-Acetyl-L-glutamyl 5-phosphate + H+ + NADPH  (cytosol)
   Genes: MEX5213567_1
   Rhea 21588, 21589; KEGG R03443; MetaNetX MNXR95530

5. Acetylornithine transaminase, EC 2.6.1.11
   N2-Acetyl-L-ornithine + 2-Oxoglutarate <-> N-Acetyl-L-glutamate 5-semialdehyde + L-Glutamate  (cytosol)
   Genes: MEX5212955_1
   Rhea 18049, 18050; KEGG R02283; MetaNetX MNXR95388

6. Glutamate 5-kinase, EC 2.7.2.11
   ATP + L-Glutamate -> ADP + L-Glutamate 5-phosphate  (cytosol)
   Genes: MEX5213019_1
   Rhea 14877, 14878; KEGG R00239; MetaNetX MNXR100277

7. Glutamate-5-semialdehyde dehydrogenase, EC 1.2.1.41
   L-Glutamate 5-phosphate + H+ + NADPH -> L-Glutamate 5-semialdehyde + NADP+ + Phosphate  (cytosol)
   Genes: MEX5213484_1 or MEX5213541_1
   Rhea 19541, 19542; KEGG R03313; MetaNetX MNXR99896

8. Ornithine transaminase, EC 2.6.1.13
   2-Oxoglutarate + Ornithine <-> L-Glutamate 5-semialdehyde + L-Glutamate  (cytosol)
   Genes: MEX5212955_1
   Rhea 25160, 25161; KEGG R00667; MetaNetX MNXR102220

9. Succinate-semialdehyde dehydrogenase (NAD), EC 1.2.1.16, 1.2.1.24
   H2O + NAD+ + Succinic semialdehyde -> 2 H+ + NADH + Succinate  (cytosol)
   Genes: MEX5215088_1
   Rhea 13217, 13218; KEGG R00713; MetaNetX MNXR104540

10. Acetylornithine deacetylase, EC 3.5.1.14, 3.5.1.16
   N2-Acetyl-L-ornithine + H2O -> Acetate + Ornithine  (cytosol)
   Rhea 15941, 15942; KEGG R00669; MetaNetX MNXR95377

11. Ornithine carbamoyltransferase, EC 2.1.3.3
   Carbamoyl phosphate + Ornithine <-> L-Citrulline + H+ + Phosphate  (cytosol)
   Genes: MEX5212954_1
   Rhea 19513, 19514; KEGG R01398; MetaNetX MNXR102137

12. Argininosuccinate synthase, EC 6.3.4.5
   L-Aspartate + ATP + L-Citrulline -> AMP + N(omega)-(L-Arginino)succinate + H+ + Diphosphate  (cytosol)
   Genes: MEX5212953_1
   Rhea 10932, 10933; KEGG R01954; MetaNetX MNXR138060

13. Argininosuccinate lyase, EC 4.3.2.1
   N(omega)-(L-Arginino)succinate <-> L-Arginine + Fumarate  (cytosol)
   Genes: MEX5212952_1
   Rhea 24020, 24021; KEGG R01086; MetaNetX MNXR138059

14. Arginine decarboxylase, EC 4.1.1.19
   L-Arginine + H+ -> Agmatine + CO2  (cytosol)
   Genes: MEX5213328_1
   Rhea 17641, 17642; KEGG R00566; MetaNetX MNXR95940

15. Agmatinase, EC 3.5.3.11
   Agmatine + H2O -> Putrescine + Urea  (cytosol)
   Genes: MEX5213327_1
   Rhea 13929, 13930; KEGG R01157; MetaNetX MNXR95554

16. Putrescine acetyltransferase, EC 2.3.1.57
   Acetyl-CoA + Putrescine -> N Acetylputrescine + CoA + H+  (cytosol)
   Rhea 25181, 25182; KEGG R01154; MetaNetX MNXR103335

17. N acetylputrescine oxygen oxireductase  deaminating, EC 1.4.3.4
   N Acetylputrescine + H2O + O2 -> Hydrogen peroxide + N4 Acetylaminobutanal + Ammonium  (cytosol)
   Genes: MEX5215406_1
   KEGG R04025; MetaNetX MNXR95900

18. N4 AcetylaminobutanalNAD oxidoreductase, EC 1.2.1.3
   H2O + N4 Acetylaminobutanal + NAD+ -> 4 Acetamidobutanoate + 2 H+ + NADH  (cytosol)
   Genes: MEX5215978_1
   Rhea 31231, 31232; KEGG R05050; MetaNetX MNXR101805

19. Spermidine synthase, EC 2.5.1.16
   S-Adenosylmethioninamine + Putrescine -> 5-Methylthioadenosine + H+ + Spermidine  (cytosol)
   Genes: MEX5213830_1
   Rhea 12721, 12722; KEGG R01920; MetaNetX MNXR95860

20. Methylthioadenosine nucleosidase, EC 3.2.2.16, 3.2.2.9
   5-Methylthioadenosine + H2O -> 5-Methylthio-D-ribose + Adenine  (cytosol)
   Genes: MEX5214044_1
   Rhea 13617, 13618; KEGG R01401; MetaNetX MNXR101744

21. 5-methylthioribose kinase, EC 2.7.1.100
   5-Methylthio-D-ribose + ATP -> 5-Methylthio-5-deoxy-D-ribose 1-phosphate + ADP + H+  (cytosol)
   Rhea 22312, 22313; KEGG R04143; MetaNetX MNXR101760

22. 5-methylthioribose-1-phosphate isomerase, EC 5.3.1.23
   5-Methylthio-5-deoxy-D-ribose 1-phosphate <-> 5-Methylthio-5-deoxy-D-ribulose 1-phosphate  (cytosol)
   Genes: MEX5213615_1
   Rhea 19989, 19990; KEGG R04420; MetaNetX MNXR101759

23. 5  methylthioadenosine phosphorylase, EC 2.4.2.28
   5-Methylthioadenosine + Phosphate -> 5-Methylthio-5-deoxy-D-ribose 1-phosphate + Adenine  (cytosol)
   Genes: MEX5216114_1
   Rhea 11852, 11853; KEGG R01402; MetaNetX MNXR101745

24. Adenosylmethionine decarboxylase, EC 4.1.1.50
   S-Adenosyl-L-methionine + H+ -> S-Adenosylmethioninamine + CO2  (cytosol)
   Rhea 15981, 15982; KEGG R00178; MetaNetX MNXR95455

25. Aminopeptidase (pro-gly)
   H2O + L-Prolinylglycine -> Glycine + L-Proline  (cytosol)
   Genes: MEX5214256_1
   Rhea 28799, 28800; MetaNetX MNXR95829

26. Proline dehydrogenase, EC 1.5.-.-, 1.5.99.8
   FAD + L-Proline -> 1-Pyrroline-5-carboxylate + FADH2 + H+  (cytosol)
   Genes: MEX5214856_1
   Rhea 26124, 26125; KEGG R10507; MetaNetX MNXR103187

27. 1-pyrroline-5-carboxylate dehydrogenase, EC 1.2.1.88, 1.5.1.12
   1-Pyrroline-5-carboxylate + 2 H2O + NAD+ -> L-Glutamate + H+ + NADH  (cytosol)
   Genes: MEX5214856_1
   Rhea 16417, 16418; KEGG R00707; MetaNetX MNXR102301

28. Pyrroline-5-carboxylate reductase, EC 1.5.1.2
   1-Pyrroline-5-carboxylate + 2 H+ + NADPH -> NADP+ + L-Proline  (cytosol)
   Genes: MEX5214846_1
   Rhea 14109, 14110; KEGG R01251; MetaNetX MNXR102302

29. Pyrroline-5-carboxylate reductase(nadh), EC 1.5.1.2, 1.5.99.8
   1-Pyrroline-5-carboxylate + 2 H+ + NADH -> NAD+ + L-Proline  (cytosol)
   Genes: MEX5214846_1
   Rhea 14105, 14106; KEGG R01248; MetaNetX MNXR102303

30. Carbamoyl-phosphate synthase (glutamine-hydrolysing), EC 6.3.5.5
   2 ATP + L-Glutamine + H2O + Bicarbonate -> 2 ADP + Carbamoyl phosphate + L-Glutamate + 2 H+ + Phosphate  (cytosol)
   Genes: MEX5213490_1 or MEX5213493_1 or (MEX5213490_1 and MEX5213493_1)
   Rhea 18633, 18634; KEGG R00575; MetaNetX MNXR96485

31. L hydroxyproline reductase  NAD, EC 1.5.1.12, 1.5.1.2
   L 1 Pyrroline 3 hydroxy 5 carboxylate + 2 H+ + NADH -> Trans 4 Hydroxy L proline + NAD+  (cytosol)
   Genes: MEX5214846_1
   KEGG R03291; MetaNetX MNXR100698

32. L hydroxyproline reductase  NADP, EC 1.5.1.12, 1.5.1.2
   L 1 Pyrroline 3 hydroxy 5 carboxylate + 2 H+ + NADPH <-> Trans 4 Hydroxy L proline + NADP+  (cytosol)
   Genes: MEX5214846_1
   KEGG R03293; MetaNetX MNXR100699

33. L-1-pyrroline-3-hydroxy-5-carboxylate dehydrogenase, EC 1.2.1.88, 1.5.1.12
   L 1 Pyrroline 3 hydroxy 5 carboxylate + 2 H2O + NAD+ -> L erythro 4 Hydroxyglutamate + H+ + NADH  (cytosol)
   Genes: MEX5214856_1
   Rhea 31155, 31156; KEGG R04444; MetaNetX MNXR102616

34. L erythro 4 Hydroxyglutamate2 oxoglutarate aminotransferase, EC 2.6.1.23
   2-Oxoglutarate + L erythro 4 Hydroxyglutamate -> 4 Hydroxy 2 oxoglutarate + L-Glutamate  (cytosol)
   Genes: MEX5213514_1
   MetaNetX MNXR97908

Subsystem: Arginine and proline metabolism